Organism: Saccharum spontaneum
Source: MapMan bin assignment (PLAZA 5.0)

Genes assigned to this bin (2):
- Sspon.01G0046750-1T
- Sspon.01G0046750-2C

MapMan bin: Protein modification > acetylation > NatB N-terminal acetylase complex > catalytic component NAA20
Identifier: 18.2.2.1
Parent bin: Protein modification > acetylation > NatB N-terminal acetylase complex
